# Fatty acid degradation - Halobacterium sp. DL1
KEGG pathway hdl00071
Organism: Halobacterium sp. DL1 (Prokaryotes > Archaea > Methanobacteriota > Halobacterium)
Derived from the reference map by orthology, which does not show that the pathway is active here.
Class: Metabolism > Lipid metabolism

beta-Oxidation (module M00087, partly present):
1. Palmitoyl-CoA => trans-Hexadec-2-enoyl-CoA. Palmitoyl-CoA + FAD <=> trans-Hexadec-2-enoyl-CoA + FADH2 (R01279, EC 1.3.8.7). Catalysed by acyl-CoA dehydrogenase: HALDL1_11235.
2. trans-Hexadec-2-enoyl-CoA <=> (S)-3-Hydroxyhexadecanoyl-CoA. Reaction R04738. No gene is listed for this step.
3. (S)-3-Hydroxyhexadecanoyl-CoA <=> 3-Oxopalmitoyl-CoA. Reaction R04737. No gene is listed for this step.
4. 3-Oxopalmitoyl-CoA <=> Tetradecanoyl-CoA + Acetyl-CoA. Tetradecanoyl-CoA + Acetyl-CoA <=> CoA + 3-Oxopalmitoyl-CoA (R03991, EC 2.3.1.16). Catalysed by acetyl-CoA acyltransferase: HALDL1_15175.
5. Tetradecanoyl-CoA => trans-Tetradec-2-enoyl-CoA. Tetradecanoyl-CoA + FAD <=> trans-Tetradec-2-enoyl-CoA + FADH2 (R03990, EC 1.3.8.7). Catalysed by acyl-CoA dehydrogenase: HALDL1_11235.
6. trans-Tetradec-2-enoyl-CoA <=> (S)-3-Hydroxytetradecanoyl-CoA. Reaction R04740. No gene is listed for this step.
7. (S)-3-Hydroxytetradecanoyl-CoA <=> 3-Oxotetradecanoyl-CoA. Reaction R04739. No gene is listed for this step.
8. 3-Oxotetradecanoyl-CoA <=> Lauroyl-CoA + Acetyl-CoA. Lauroyl-CoA + Acetyl-CoA <=> CoA + 3-Oxotetradecanoyl-CoA (R03858, EC 2.3.1.16). Catalysed by acetyl-CoA acyltransferase: HALDL1_15175.
9. Lauroyl-CoA => 2-trans-Dodecenoyl-CoA. Lauroyl-CoA + FAD <=> 2-trans-Dodecenoyl-CoA + FADH2 (R03857, EC 1.3.8.7). Catalysed by acyl-CoA dehydrogenase: HALDL1_11235.
10. 2-trans-Dodecenoyl-CoA <=> (S)-3-Hydroxydodecanoyl-CoA. Reaction R04170. No gene is listed for this step.
11. (S)-3-Hydroxydodecanoyl-CoA <=> 3-Oxododecanoyl-CoA. Reaction R04741. No gene is listed for this step.
12. 3-Oxododecanoyl-CoA <=> Decanoyl-CoA + Acetyl-CoA. Decanoyl-CoA + Acetyl-CoA <=> CoA + 3-Oxododecanoyl-CoA (R04742, EC 2.3.1.16). Catalysed by acetyl-CoA acyltransferase: HALDL1_15175.
13. Decanoyl-CoA => trans-Dec-2-enoyl-CoA. Decanoyl-CoA + FAD <=> trans-Dec-2-enoyl-CoA + FADH2 (R04754, EC 1.3.8.7). Catalysed by acyl-CoA dehydrogenase: HALDL1_11235.
14. trans-Dec-2-enoyl-CoA <=> (S)-Hydroxydecanoyl-CoA. Reaction R04744. No gene is listed for this step.
15. (S)-Hydroxydecanoyl-CoA <=> 3-Oxodecanoyl-CoA. Reaction R04743. No gene is listed for this step.
16. 3-Oxodecanoyl-CoA <=> Octanoyl-CoA + Acetyl-CoA. Octanoyl-CoA + Acetyl-CoA <=> CoA + 3-Oxodecanoyl-CoA (R03778, EC 2.3.1.16). Catalysed by acetyl-CoA acyltransferase: HALDL1_15175.
17. Octanoyl-CoA => trans-Oct-2-enoyl-CoA. Octanoyl-CoA + FAD <=> trans-Oct-2-enoyl-CoA + FADH2 (R03777, EC 1.3.8.7). Catalysed by acyl-CoA dehydrogenase: HALDL1_11235.
18. trans-Oct-2-enoyl-CoA <=> (S)-3-Hydroxyoctanoyl-CoA. Reaction R04746. No gene is listed for this step.
19. (S)-3-Hydroxyoctanoyl-CoA <=> 3-Oxooctanoyl-CoA. Reaction R04745. No gene is listed for this step.
20. 3-Oxooctanoyl-CoA <=> Hexanoyl-CoA + Acetyl-CoA. Hexanoyl-CoA + Acetyl-CoA <=> CoA + 3-Oxooctanoyl-CoA (R04747, EC 2.3.1.16). Catalysed by acetyl-CoA acyltransferase: HALDL1_15175.
21. Hexanoyl-CoA => trans-Hex-2-enoyl-CoA. Hexanoyl-CoA + FAD <=> trans-Hex-2-enoyl-CoA + FADH2 (R04751, EC 1.3.8.7). Catalysed by acyl-CoA dehydrogenase: HALDL1_11235.
22. trans-Hex-2-enoyl-CoA <=> (S)-Hydroxyhexanoyl-CoA. Reaction R04749. No gene is listed for this step.
23. (S)-Hydroxyhexanoyl-CoA <=> 3-Oxohexanoyl-CoA. Reaction R04748. No gene is listed for this step.
24. 3-Oxohexanoyl-CoA <=> Butanoyl-CoA + Acetyl-CoA. Acetyl-CoA + Butanoyl-CoA <=> CoA + 3-Oxohexanoyl-CoA (R01177, EC 2.3.1.16, 2.3.1.9). Catalysed by acetyl-CoA C-acetyltransferase: HALDL1_07555, HALDL1_07815, HALDL1_08995, HALDL1_10365, HALDL1_11435; acetyl-CoA acyltransferase: HALDL1_15175.
25. Butanoyl-CoA => Crotonoyl-CoA. Butanoyl-CoA + FAD <=> FADH2 + Crotonoyl-CoA (R01175, EC 1.3.8.7). Catalysed by acyl-CoA dehydrogenase: HALDL1_11235.
26. Crotonoyl-CoA <=> (S)-3-Hydroxybutanoyl-CoA. Reaction R03026. No gene is listed for this step.
27. (S)-3-Hydroxybutanoyl-CoA <=> Acetoacetyl-CoA. Reaction R01975. No gene is listed for this step.
28. Acetoacetyl-CoA <=> Acetyl-CoA. 2 Acetyl-CoA <=> CoA + Acetoacetyl-CoA (R00238, EC 2.3.1.16, 2.3.1.9). Catalysed by acetyl-CoA C-acetyltransferase: HALDL1_07555, HALDL1_07815, HALDL1_08995, HALDL1_10365, HALDL1_11435; acetyl-CoA acyltransferase: HALDL1_15175.

Further reactions:
Hexadecanoic acid <=> Palmitoyl-CoA. ATP + Hexadecanoic acid + CoA <=> AMP + Palmitoyl-CoA + Diphosphate (R01280, EC 6.2.1.3). Catalysed by long-chain-fatty-acid---CoA ligase: HALDL1_04805, HALDL1_10450, HALDL1_15205.
Glutaryl-CoA => Crotonoyl-CoA. Glutaryl-CoA + FAD <=> FADH2 + Crotonoyl-CoA + CO2 (R02487, EC 1.3.8.6). Catalysed by glutaryl-CoA dehydrogenase: HALDL1_01965.
Aldehyde <=> Fatty acid. Aldehyde + NAD+ + H2O <=> Fatty acid + NADH + H+ (R00631, EC 1.2.1.3). Catalysed by aldehyde dehydrogenase (NAD+): HALDL1_02675, HALDL1_08285, HALDL1_12375, HALDL1_15555.

Modules complete in this genome:
beta-Oxidation, acyl-CoA synthesis (M00086)
